UMP biosynthesis via de novo pathway in Caulobacter vibrioides CB15

Class: Pyrimidine metabolism. Proteins placed by automatic annotation (unreviewed entries).

Sub-pathway: orotate from (S)-dihydroorotate (quinone route)
Step 1 of 1: dihydroorotate dehydrogenase (quinone) (EC 1.3.5.2). Genes: CC_0528 (Q9AAR8)
  (S)-dihydroorotate + a quinone = orotate + a quinol [RHEA:30187]
